L-arginine biosynthesis in Maridesulfovibrio gilichinskyi

Class: Amino-acid biosynthesis. Proteins placed by automatic annotation (unreviewed entries).

Sub-pathway: N(2)-acetyl-L-ornithine from L-glutamate
Step 1 of 4: amino-acid N-acetyltransferase (EC 2.3.1.1); glutamate N-acetyltransferase (EC 2.3.1.35). Genes: argJ (SAMN06295933_2631, A0A1X7E4G1)
  L-glutamate + acetyl-CoA = N-acetyl-L-glutamate + CoA + H(+) [RHEA:24292]
  N(2)-acetyl-L-ornithine + L-glutamate = N-acetyl-L-glutamate + L-ornithine [RHEA:15349]
Step 2 of 4: acetylglutamate kinase (EC 2.7.2.8). Genes: argB (SAMN06295933_1218, A0A1X7CSY1)
  N-acetyl-L-glutamate + ATP = N-acetyl-L-glutamyl 5-phosphate + ADP [RHEA:14629]
Step 3 of 4: N-acetyl-gamma-glutamyl-phosphate reductase (EC 1.2.1.38). Genes: argC (SAMN06295933_1398, A0A1X7CXR6)
  N-acetyl-L-glutamate 5-semialdehyde + phosphate + NADP(+) = N-acetyl-L-glutamyl 5-phosphate + NADPH + H(+) [RHEA:21588]
Step 4 of 4: acetylornithine transaminase (EC 2.6.1.11). Genes: argD (SAMN06295933_0471, A0A1X7C7V8)
  N(2)-acetyl-L-ornithine + 2-oxoglutarate = N-acetyl-L-glutamate 5-semialdehyde + L-glutamate [RHEA:18049]

Sub-pathway: carbamoyl phosphate from bicarbonate
Step 1 of 1: carbamoyl-phosphate synthase (glutamine-hydrolyzing) (EC 6.3.5.5). Genes: carA (SAMN06295933_2166, A0A1X7DPR7)
  hydrogencarbonate + L-glutamine + 2 ATP + H2O = carbamoyl phosphate + L-glutamate + 2 ADP + phosphate + 2 H(+) [RHEA:18633]
  L-glutamine + H2O = L-glutamate + NH4(+) [RHEA:15889]
Step 1 of 1: carbamoyl-phosphate synthase (glutamine-hydrolyzing) (EC 6.3.5.5); carbamoyl-phosphate synthase (ammonia) (EC 6.3.4.16). Genes: carB (SAMN06295933_0973, A0A1X7CJN2)
  hydrogencarbonate + L-glutamine + 2 ATP + H2O = carbamoyl phosphate + L-glutamate + 2 ADP + phosphate + 2 H(+) [RHEA:18633]
  hydrogencarbonate + NH4(+) + 2 ATP = carbamoyl phosphate + 2 ADP + phosphate + 2 H(+) [RHEA:18029]

Sub-pathway: L-arginine from L-ornithine and carbamoyl phosphate
Step 2 of 3: argininosuccinate synthase (EC 6.3.4.5). Genes: argG (SAMN06295933_0566, A0A1X7CA15)
  L-citrulline + L-aspartate + ATP = 2-(N(omega)-L-arginino)succinate + AMP + diphosphate + H(+) [RHEA:10932]
Step 3 of 3: argininosuccinate lyase (EC 4.3.2.1). Genes: argH (SAMN06295933_0567, A0A1X7CA10)
  2-(N(omega)-L-arginino)succinate = fumarate + L-arginine [RHEA:24020]
